One subsystem of EMBL GEMs Paenibacillus terrigena DSM 21567, a genome-scale metabolic model of Paenibacillus terrigena DSM 21567: 8 reactions and 12 genes.
The model file names no subsystems; reactions are grouped by the subsystem or pathway that their identifiers have in BiGG, VMH, KEGG or MetaCyc, so a group may be only a fragment of its pathway.

1. 1-(5-phosphoribosyl)-5-[(5-phosphoribosylamino)methylideneamino)imidazole-4-carboxamide isomerase, EC 5.3.1.16
   1-(5-Phosphoribosyl)-5-[(5-phosphoribosylamino)methylideneamino]imidazole-4-carboxamide ⇌ 5-[(5-phospho-1-deoxyribulos-1-ylamino)methylideneamino]-1-(5-phosphoribosyl)imidazole-4-carboxamide  (cytosol)
   Genes: WP_018759074.1 or WP_018759444.1

2. Imidazole-glycerol-3-phosphate synthase, EC 4.1.3.-
   L-Glutamine + 5-[(5-phospho-1-deoxyribulos-1-ylamino)methylideneamino]-1-(5-phosphoribosyl)imidazole-4-carboxamide → 5-Amino-1-(5-Phospho-D-ribosyl)imidazole-4-carboxamide + D-erythro-1-(Imidazol-4-yl)glycerol 3-phosphate + L-Glutamate + H+  (cytosol)
   Genes: WP_018759073.1 or WP_018759075.1 or (WP_018759073.1 and WP_018759075.1)

3. Histidinol-phosphate transaminase, EC 2.6.1.9
   L-Glutamate + 3-(Imidazol-4-yl)-2-oxopropyl phosphate → 2-Oxoglutarate + L-Histidinol phosphate  (cytosol)
   Genes: WP_018757954.1

4. Histidinol-phosphatase, EC 3.1.3.15
   H2O + L-Histidinol phosphate → L-Histidinol + Phosphate  (cytosol)
   Genes: WP_018754906.1 or WP_018759077.1

5. Histidinol dehydrogenase, EC 1.1.1.23
   H2O + L-Histidinol + 2 NAD+ → 3 H+ + L-Histidine + 2 NADH  (cytosol)
   Genes: WP_018759071.1

6. Phosphoribosylpyrophosphate synthetase, EC 2.7.6.1
   ATP + Alpha-D-Ribose 5-phosphate ⇌ AMP + H+ + 5-Phospho-alpha-D-ribose 1-diphosphate  (cytosol)
   Genes: WP_018759078.1 or WP_018759484.1

7. ATP phosphoribosyltransferase, EC 2.4.2.17
   ATP + 5-Phospho-alpha-D-ribose 1-diphosphate → Diphosphate + 1-(5-Phosphoribosyl)-ATP  (cytosol)
   Genes: WP_018759070.1

8. Phosphoribosyl-ATP pyrophosphatase, EC 3.6.1.31
   H2O + 1-(5-Phosphoribosyl)-ATP → H+ + Diphosphate + 1-(5-Phosphoribosyl)-AMP  (cytosol)
   Genes: WP_018759076.1

Subsystem: Histidine metabolism